Pathway: HIF-1 signaling pathway - Felis catus (domestic cat)
KEGG pathway fca04066
Organism: Felis catus (domestic cat) (Eukaryotes > Animals > Mammals > Carnivora)
Genes are placed on KEGG's reference pathway by orthology. The organism may not use every step.
Class: Environmental Information Processing > Signal transduction

Hypoxia-inducible factor 1 (HIF-1) is a transcription factor that functions as a master regulator of oxygen homeostasis. It consists of two subunits: an inducibly-expressed HIF-1alpha subunit and a constitutively-expressed HIF-1beta subunit. Under normoxia, HIF-1 alpha undergoes hydroxylation at specific prolyl residues which leads to an immediate ubiquitination and subsequent proteasomal degradation of the subunit. In contrast, under hypoxia, HIF-1 alpha subunit becomes stable and interacts with coactivators such as p300/CBP to modulate its transcriptional activity. Eventually, HIF-1 acts as a master regulator of numerous hypoxia-inducible genes under hypoxic conditions. The target genes of HIF-1 encode proteins that increase O2 delivery and mediate adaptive responses to O2 deprivation. Despite its name, HIF-1 is induced not only in response to reduced oxygen availability but also by other stimulants, such as nitric oxide, or various growth factors.

Interactions and regulation (reference wiring, genes placed by orthology)
  Key: -> activation, -| inhibition, => induced expression, =| repressed expression, --- binding, -+- dissociation, ..> indirect effect, -/- lost interaction, ... state change.
  IL6 -> IL6R
  IL6R -> STAT3 (indirect effect)
  STAT3 => HIF1A
  IFNG -> IFNGR1/IFNGR2
  IFNGR1/IFNGR2 -> RELA/NFKB1 (indirect effect)
  RELA/NFKB1 => HIF1A
  INS/EGF/IGF1 -> INSR group (INSR, EGFR, IGF1R, ERBB2)
  INSR group -> MAP2K1/MAP2K2; PIK3CD group (PIK3CD, PIK3CB, PIK3CA, PIK3R1, PIK3R3, PIK3R2) (indirect effect)
  MAP2K1/MAP2K2 -> MAPK1/MAPK3
  MAPK1/MAPK3 -> MKNK2/MKNK1
  MAPK1/MAPK3 -| EIF4EBP1
  MKNK2/MKNK1 -> EIF4E/EIF4E2/EIF4E1B
  EIF4EBP1 -| EIF4E/EIF4E2/EIF4E1B
  PIK3CD group -> AKT1/AKT3/AKT2
  AKT1/AKT3/AKT2 -> MTOR (indirect effect)
  MTOR -> RPS6KB2/RPS6KB1
  MTOR -| EIF4EBP1
  RPS6KB2/RPS6KB1 -> RPS6/101089756 [RP-S6e]
  Lipopolysaccharide -> TLR4
  TLR4 -> RELA/NFKB1 (indirect effect)
  the complex of VHL + RBX1 + TCEB2/ELOB + ELOC/101098462 [ELOC] -| HIF1A (ubiquitination)
  Nitric oxide -| EGLN2/EGLN3/EGLN1
  EGLN2/EGLN3/EGLN1 -> HIF1A
  Oxygen -> EGLN2/EGLN3/EGLN1
  Fe2+ -> EGLN2/EGLN3/EGLN1
  the complex of ARNT + EP300/CREBBP + HIF1A => TIMP1; LTBR; EPO; INHCA/TF; TFRC; VEGFA; FLT1; EGF; SERPINE1; ANGPT1/ANGPT2/ANGPT4; TEK; EDN1; NOS2; NOS3; HMOX1; NPPA; SLC2A1; PDK1; HK2 group (HK2, HKDC1, HK1, HK3); PFKM/PFKL/PFKP; GAPDH/101084319 [GAPDH]/101101594 [GAPDH]; ALDOC/ALDOA/ALDOB; PGK2/PGK1; PFKFB3; LDHB group (LDHB, LDHA, LDHAL6B, LDHC, LDHAL6A); BCL2; CDKN1A/CDKN1B; ENO3 group (ENO3, ENO1, ENO2, ENO4)
  Ascorbate -> EGLN2/EGLN3/EGLN1
  2-Oxoglutarate -> EGLN2/EGLN3/EGLN1
  CYBB -> Superoxide
  Superoxide -> PLCG1/PLCG2
  PLCG1/PLCG2 -> Diacylglycerol; D-myo-Inositol 1,4,5-trisphosphate
  Diacylglycerol -> PRKCA/PRKCB/PRKCG
  PRKCA/PRKCB/PRKCG -> MTOR
  PRKCA/PRKCB/PRKCG -| EGLN2/EGLN3/EGLN1
  Calcium cation -> CAMK2D group (CAMK2D, CAMK2G, CAMK2A, CAMK2B)
  CAMK2D group -> EP300/CREBBP
  PDK1 -| PDHA1/PDHA2/PDHB (phosphorylation)

Genes
  IL6 (493687): interleukin-6 precursor [K05405]
  IL6R (101085689): interleukin-6 receptor subunit alpha isoform X1 [K05055]
  STAT3 (101095698): signal transducer and activator of transcription 3 isoform X1 [K04692]
  TLR4 (493698): toll-like receptor 4 precursor [K10160]
  IFNG (493965): interferon gamma precursor [K04687]
  IFNGR1 (101086811): interferon gamma receptor 1 [K05132]
  IFNGR2 (101092286): interferon gamma receptor 2 isoform X1 [K05133]
  RELA (101096604): transcription factor p65 [K04735]
  NFKB1 (100142683): nuclear factor NF-kappa-B p105 subunit isoform X1 [K02580]
  INS (493804): insulin precursor [K04526]
  EGF (493978): pro-epidermal growth factor precursor [K04357]
  IGF1 (101101237): insulin-like growth factor I isoform X3 [K05459]
  INSR (100127108): insulin receptor isoform X1 [K04527; EC 2.7.10.1]
  EGFR (100510799): epidermal growth factor receptor isoform X1 [K04361; EC 2.7.10.1]
  IGF1R (100500937): insulin-like growth factor 1 receptor isoform X1 [K05087; EC 2.7.10.1]
  ERBB2 (751824): receptor tyrosine-protein kinase erbB-2 precursor [K05083; EC 2.7.10.1]
  MAP2K1 (101081387): dual specificity mitogen-activated protein kinase kinase 1 isoform X2 [K04368; EC 2.7.12.2]
  MAP2K2 (101100281): dual specificity mitogen-activated protein kinase kinase 2 isoform X1 [K04369; EC 2.7.12.2]
  MAPK1 (101087614): mitogen-activated protein kinase 1 [K04371; EC 2.7.11.24]
  MAPK3 (101087958): mitogen-activated protein kinase 3 [K04371; EC 2.7.11.24]
  MKNK2 (101087206): MAP kinase-interacting serine/threonine-protein kinase 2 [K04372; EC 2.7.11.1]
  MKNK1 (101082505): MAP kinase-interacting serine/threonine-protein kinase 1 isoform X3 [K04372; EC 2.7.11.1]
  PIK3CD (101094274): phosphatidylinositol 4,5-bisphosphate 3-kinase catalytic subunit delta isoform isoform X1 [K00922; EC 2.7.1.153]
  PIK3CB (101091892): LOW QUALITY PROTEIN: phosphatidylinositol 4,5-bisphosphate 3-kinase catalytic subunit beta isoform [K00922; EC 2.7.1.153]
  PIK3CA (101097413): phosphatidylinositol 4,5-bisphosphate 3-kinase catalytic subunit alpha isoform [K00922; EC 2.7.1.153]
  PIK3R1 (100271864): phosphatidylinositol 3-kinase regulatory subunit alpha isoform X3 [K02649]
  PIK3R3 (101093286): phosphatidylinositol 3-kinase regulatory subunit gamma isoform X1 [K02649]
  PIK3R2 (101093586): phosphatidylinositol 3-kinase regulatory subunit beta [K02649]
  AKT1 (101087931): RAC-alpha serine/threonine-protein kinase [K04456; EC 2.7.11.1]
  AKT3 (101092818): RAC-gamma serine/threonine-protein kinase isoform X2 [K04456; EC 2.7.11.1]
  AKT2 (100499544): RAC-beta serine/threonine-protein kinase isoform X1 [K04456; EC 2.7.11.1]
  MTOR (101098152): serine/threonine-protein kinase mTOR isoform X1 [K07203; EC 2.7.11.1]
  EIF4EBP1 (101088571): eukaryotic translation initiation factor 4E-binding protein 1 [K07205]
  EIF4E (101080377): eukaryotic translation initiation factor 4E isoform X2 [K03259]
  EIF4E2 (101099142): eukaryotic translation initiation factor 4E type 2 isoform X2 [K03259]
  EIF4E1B (101088140): eukaryotic translation initiation factor 4E type 1B [K03259]
  RPS6KB2 (101091812): ribosomal protein S6 kinase beta-2 isoform X3 [K04688; EC 2.7.11.1]
  RPS6KB1 (101092561): ribosomal protein S6 kinase beta-1 isoform X1 [K04688; EC 2.7.11.1]
  RPS6 (101098495): 40S ribosomal protein S6 [K02991]
  101089756: LOW QUALITY PROTEIN: 40S ribosomal protein S6-like [K02991]
  HIF1A (101083686): hypoxia-inducible factor 1-alpha [K08268]
  VHL (101092590): von Hippel-Lindau disease tumor suppressor [K03871]
  RBX1 (101087758): E3 ubiquitin-protein ligase RBX1 [K03868; EC 2.3.2.32]
  ELOC (100628309): elongin-C [K03872]
  101098462: elongin-C-like [K03872]
  TCEB2 (100628310): transcription elongation factor B polypeptide 2 [K03873]
  ELOB (101101182): elongin-B isoform X1 [K03873]
  CUL2 (101094429): cullin-2 isoform X1 [K03870]
  EGLN2 (101090063): egl nine homolog 2 isoform X1 [K09592; EC 1.14.11.29]
  EGLN3 (101082320): egl nine homolog 3 [K09592; EC 1.14.11.29]
  EGLN1 (101089964): egl nine homolog 1 isoform X1 [K09592; EC 1.14.11.29]
  ARNT (101093627): aryl hydrocarbon receptor nuclear translocator isoform X1 [K09097]
  EP300 (101088344): histone acetyltransferase p300 [K04498; EC 2.3.1.48]
  CREBBP (101094471): CREB-binding protein isoform X1 [K04498; EC 2.3.1.48]
  CYBB (101086207): cytochrome b-245 heavy chain [K21421; EC 1.-.-.-]
  PLCG1 (101092925): 1-phosphatidylinositol 4,5-bisphosphate phosphodiesterase gamma-1 isoform X1 [K01116; EC 3.1.4.11]
  PLCG2 (101080675): 1-phosphatidylinositol 4,5-bisphosphate phosphodiesterase gamma-2 [K05859; EC 3.1.4.11]
  PRKCA (101086433): protein kinase C alpha type isoform X1 [K02677; EC 2.7.11.13]
  PRKCB (101088970): protein kinase C beta type isoform X3 [K19662; EC 2.7.11.13]
  PRKCG (101082196): protein kinase C gamma type [K19663; EC 2.7.11.13]
  CAMK2D (101098221): calcium/calmodulin-dependent protein kinase type II subunit delta isoform X5 [K04515; EC 2.7.11.17]
  CAMK2G (101098090): calcium/calmodulin-dependent protein kinase type II subunit gamma isoform X16 [K04515; EC 2.7.11.17]
  CAMK2A (101084342): calcium/calmodulin-dependent protein kinase type II subunit alpha isoform X1 [K04515; EC 2.7.11.17]
  CAMK2B (101098615): calcium/calmodulin-dependent protein kinase type II subunit beta isoform X1 [K04515; EC 2.7.11.17]
  TIMP1 (101095886): metalloproteinase inhibitor 1 [K16451]
  LTBR (101081146): LOW QUALITY PROTEIN: tumor necrosis factor receptor superfamily member 3 [K03159]
  EPO (493801): erythropoietin precursor [K05437]
  INHCA (101087599): inhibitor of carbonic anhydrase-like [K14736]
  TF (101085148): serotransferrin [K14736]
  TFRC (493880): transferrin receptor protein 1 [K06503]
  VEGFA (493845): vascular endothelial growth factor A precursor [K05448]
  FLT1 (101088292): vascular endothelial growth factor receptor 1 isoform X1 [K05096; EC 2.7.10.1]
  SERPINE1 (100127105): plasminogen activator inhibitor 1 [K03982]
  ANGPT1 (101087130): angiopoietin-1 isoform X1 [K05465]
  ANGPT2 (102901787): angiopoietin-2 isoform X1 [K05466]
  ANGPT4 (101091274): angiopoietin-4 isoform X1 [K05467]
  TEK (101091977): angiopoietin-1 receptor isoform X1 [K05121; EC 2.7.10.1]
  EDN1 (494214): endothelin-1 precursor [K16366]
  NOS2 (101087020): nitric oxide synthase, inducible isoform X2 [K13241; EC 1.14.13.39]
  NOS3 (101096463): nitric oxide synthase, endothelial isoform X1 [K13242; EC 1.14.13.39]
  HMOX1 (101092621): heme oxygenase 1 [K00510; EC 1.14.14.18]
  NPPA (101100575): natriuretic peptides A [K12334]
  SLC2A1 (100127104): solute carrier family 2, facilitated glucose transporter member 1 [K07299]
  PDK1 (101092705): pyruvate dehydrogenase (acetyl-transferring) kinase isozyme 1, mitochondrial isoform X2 [K12077; EC 2.7.11.2]
  HK2 (101089344): hexokinase-2 isoform X1 [K00844; EC 2.7.1.1]
  HKDC1 (101094295): putative hexokinase HKDC1 [K00844; EC 2.7.1.1]
  HK1 (101098403): hexokinase-1 isoform X2 [K00844; EC 2.7.1.1]
  HK3 (101080358): hexokinase-3 [K00844; EC 2.7.1.1]
  PFKM (101088852): ATP-dependent 6-phosphofructokinase, muscle type isoform X2 [K00850; EC 2.7.1.11]
  PFKL (101090792): ATP-dependent 6-phosphofructokinase, liver type isoform X2 [K00850; EC 2.7.1.11]
  PFKP (111561278): ATP-dependent 6-phosphofructokinase, platelet type [K00850; EC 2.7.1.11]
  PFKP (101097072): LOW QUALITY PROTEIN: ATP-dependent 6-phosphofructokinase [K00850; EC 2.7.1.11]
  GAPDH (493876): glyceraldehyde-3-phosphate dehydrogenase [K00134; EC 1.2.1.12]
  101084319: LOW QUALITY PROTEIN: glyceraldehyde-3-phosphate dehydrogenase-like [K00134; EC 1.2.1.12]
  101101594: LOW QUALITY PROTEIN: glyceraldehyde-3-phosphate dehydrogenase-like [K00134; EC 1.2.1.12]
  ALDOC (101098666): fructose-bisphosphate aldolase C [K01623; EC 4.1.2.13]
  ALDOA (101100776): fructose-bisphosphate aldolase A [K01623; EC 4.1.2.13]
  ALDOB (101097025): fructose-bisphosphate aldolase B [K01623; EC 4.1.2.13]
  ENO3 (101091162): beta-enolase [K01689; EC 4.2.1.11]
  ENO1 (101093622): alpha-enolase isoform X1 [K01689; EC 4.2.1.11]
  ENO2 (101086660): gamma-enolase isoform X1 [K01689; EC 4.2.1.11]
  ENO4 (101085751): enolase 4 isoform X1 [K01689; EC 4.2.1.11]
  PGK2 (101081547): phosphoglycerate kinase 2 [K00927; EC 2.7.2.3]
  PGK1 (101087208): phosphoglycerate kinase 1 [K00927; EC 2.7.2.3]
  PFKFB3 (101100062): 6-phosphofructo-2-kinase/fructose-2, 6-bisphosphatase 3 isoform X2 [K01103; EC 2.7.1.105, 3.1.3.46]
  LDHB (101092373): L-lactate dehydrogenase B chain [K00016; EC 1.1.1.27]
  LDHA (101100248): L-lactate dehydrogenase A chain isoform X2 [K00016; EC 1.1.1.27]
  LDHAL6B (101086566): L-lactate dehydrogenase A-like 6B [K00016; EC 1.1.1.27]
  LDHC (101100667): L-lactate dehydrogenase C chain [K00016; EC 1.1.1.27]
  LDHAL6A (109492041): LOW QUALITY PROTEIN: L-lactate dehydrogenase A-like 6A [K00016; EC 1.1.1.27]
  BCL2 (493934): apoptosis regulator Bcl-2 [K02161]
  CDKN1A (493943): cyclin-dependent kinase inhibitor 1 [K06625]
  CDKN1B (493958): cyclin-dependent kinase inhibitor 1B [K06624]
  PDHA1 (101080765): pyruvate dehydrogenase E1 component subunit alpha, somatic form, mitochondrial [K00161; EC 1.2.4.1]
  PDHA2 (101081627): pyruvate dehydrogenase E1 component subunit alpha, testis-specific form, mitochondrial [K00161; EC 1.2.4.1]
  PDHB (101100374): pyruvate dehydrogenase E1 component subunit beta, mitochondrial [K00162; EC 1.2.4.1]
